Organism: Durio zibethinus
Source: MapMan bin assignment (PLAZA 5.0)

Genes assigned to this bin (1):
- Duzib068G0172

MapMan bin: Chromatin organisation > DNA methylation > ROS1-mediated DNA demethylation > regulatory factor (MEM1)
Identifier: 12.5.3.3
Parent bin: Chromatin organisation > DNA methylation > ROS1-mediated DNA demethylation
